GDP-alpha-D-mannose biosynthesis in Pitta sordida

Class: Nucleotide-sugar biosynthesis. Proteins placed by automatic annotation (unreviewed entries).

Sub-pathway: alpha-D-mannose 1-phosphate from D-fructose 6-phosphate
Step 1 of 2: mannose-6-phosphate isomerase (EC 5.3.1.8). Genes: Mpi (PITSOR_R04716, A0A851FUX3)
  D-mannose 6-phosphate = D-fructose 6-phosphate [RHEA:12356]
Step 2 of 2: phosphomannomutase (EC 5.4.2.8). Genes: Pmm2 (PITSOR_R01020, A0A851F8G8), Pmm1 (PITSOR_R04650, A0A851FIH3)
  alpha-D-mannose 1-phosphate = D-mannose 6-phosphate [RHEA:11140]

Not placed at a step:
Other members. Genes: Gmppb (PITSOR_R04506, A0A851FSV7)
